Tetrahydrofolate interconversion in Bartonella koehlerae C-29

Class: One-carbon metabolism. Proteins placed by automatic annotation (unreviewed entries).

Member: glycine hydroxymethyltransferase (EC 2.1.2.1); D-alanine 2-hydroxymethyltransferase (EC 2.1.2.7). Genes: glyA (O9A_00901, A0A067W850)
  (6R)-5,10-methylene-5,6,7,8-tetrahydrofolate + glycine + H2O = (6S)-5,6,7,8-tetrahydrofolate + L-serine [RHEA:15481]
  (6R)-5,10-methylene-5,6,7,8-tetrahydrofolate + D-alanine + H2O = 2-methylserine + (6S)-5,6,7,8-tetrahydrofolate [RHEA:10064]
Member: methenyltetrahydrofolate cyclohydrolase (EC 3.5.4.9); methylenetetrahydrofolate dehydrogenase (NADP(+)) (EC 1.5.1.5). Genes: folD (O9A_00599, A0A067W6C0)
  (6R)-5,10-methenyltetrahydrofolate + H2O = (6R)-10-formyltetrahydrofolate + H(+) [RHEA:23700]
  (6R)-5,10-methylene-5,6,7,8-tetrahydrofolate + NADP(+) = (6R)-5,10-methenyltetrahydrofolate + NADPH [RHEA:22812]
